Pathway: Pyruvate metabolism - Gordonia phthalatica
KEGG pathway goq00620
Organism: Gordonia phthalatica (Prokaryotes > Bacteria > Actinomycetota > Gordonia)
Projected from a reference pathway through KEGG orthologs, so not all of it need apply to this organism.
Class: Metabolism > Carbohydrate metabolism

Pyruvate oxidation, pyruvate => acetyl-CoA (module M00307, complete in this genome)
Step 1: Pyruvate + Thiamin diphosphate => 2-(alpha-Hydroxyethyl)thiamine diphosphate. Pyruvate + Thiamin diphosphate <=> 2-(alpha-Hydroxyethyl)thiamine diphosphate + CO2 (R00014, EC 1.2.4.1). Catalysed by pyruvate dehydrogenase E1 component: ACH46_13000.
Step 2: 2-(alpha-Hydroxyethyl)thiamine diphosphate + Enzyme N6-(lipoyl)lysine <=> [Dihydrolipoyllysine-residue acetyltransferase] S-acetyldihydrolipoyllysine + Thiamin diphosphate (R03270, EC 1.2.4.1). Catalysed by pyruvate dehydrogenase E1 component: ACH46_13000.
Step 3: [Dihydrolipoyllysine-residue acetyltransferase] S-acetyldihydrolipoyllysine <=> Acetyl-CoA + Enzyme N6-(dihydrolipoyl)lysine. Acetyl-CoA + Enzyme N6-(dihydrolipoyl)lysine <=> CoA + [Dihydrolipoyllysine-residue acetyltransferase] S-acetyldihydrolipoyllysine (R02569, EC 2.3.1.12). Catalysed by pyruvate dehydrogenase E2 component (dihydrolipoyllysine-residue acetyltransferase): ACH46_12770.
  Alternative to steps 1-3: Pyruvate => Acetyl-CoA. Pyruvate + CoA + NAD+ <=> Acetyl-CoA + CO2 + NADH + H+ (R00209, EC 1.2.1.104). Catalysed by pyruvate dehydrogenase E1 component: ACH46_13000; dihydrolipoyl dehydrogenase: ACH46_02575; pyruvate dehydrogenase E2 component (dihydrolipoyllysine-residue acetyltransferase): ACH46_12770.
Step 4: Enzyme N6-(dihydrolipoyl)lysine <=> Enzyme N6-(lipoyl)lysine. Enzyme N6-(dihydrolipoyl)lysine + NAD+ <=> Enzyme N6-(lipoyl)lysine + NADH + H+ (R07618, EC 1.8.1.4). Catalysed by dihydrolipoyl dehydrogenase: ACH46_02575.

Phosphate acetyltransferase-acetate kinase pathway, acetyl-CoA => acetate (module M00579, complete in this genome)
Step 1: Acetyl-CoA <=> Acetyl phosphate. Acetyl-CoA + Orthophosphate <=> CoA + Acetyl phosphate (R00230, EC 2.3.1.8). Catalysed by phosphate acetyltransferase: ACH46_19005.
Step 2: Acetyl phosphate <=> Acetate. ATP + Acetate <=> ADP + Acetyl phosphate (R00315, EC 2.7.2.1). Catalysed by acetate kinase: ACH46_19000.

Further reactions
  Phosphoenolpyruvate => Oxaloacetate. Orthophosphate + Oxaloacetate <=> H2O + Phosphoenolpyruvate + CO2 (R00345, EC 4.1.1.31). Catalysed by phosphoenolpyruvate carboxylase: ACH46_10045.
  Phosphoenolpyruvate => Pyruvate. ATP + Pyruvate <=> ADP + Phosphoenolpyruvate (R00200, EC 2.7.1.40). Catalysed by pyruvate kinase: ACH46_12130.
  Acetyl phosphate => Acetate. Acetyl phosphate + H2O <=> Acetate + Orthophosphate (R00317, EC 3.6.1.7). Catalysed by acylphosphatase: ACH46_08390.
  Acetate <=> Acetyl adenylate. ATP + Acetate <=> Diphosphate + Acetyl adenylate (R00316, EC 6.2.1.1). Catalysed by acetyl-CoA synthetase: ACH46_02035, ACH46_04615, ACH46_04815, ACH46_18990, ACH46_17655.
  Acetyl adenylate <=> Acetyl-CoA. Acetyl adenylate + CoA <=> AMP + Acetyl-CoA (R00236, EC 6.2.1.1). Catalysed by acetyl-CoA synthetase: ACH46_02035, ACH46_04615, ACH46_04815, ACH46_18990, ACH46_17655.
  Acetyl-CoA => Acetoacetyl-CoA. 2 Acetyl-CoA <=> CoA + Acetoacetyl-CoA (R00238, EC 2.3.1.16, 2.3.1.9). Catalysed by acetyl-CoA C-acetyltransferase: ACH46_01565, ACH46_07345, ACH46_07755, ACH46_19620, ACH46_05230, ACH46_05770, ACH46_18870, ACH46_18875, ACH46_19125, ACH46_17465, ACH46_17495, ACH46_17635, ACH46_13110.
  Acetyl-CoA => (S)-Malate. (S)-Malate + CoA <=> Acetyl-CoA + H2O + Glyoxylate (R00472, EC 2.3.3.9). Catalysed by malate synthase: ACH46_11235.
  (S)-Malate <=> Pyruvate. (S)-Malate + NAD+ <=> Pyruvate + CO2 + NADH + H+ (R00214, EC 1.1.1.38). Catalysed by malate dehydrogenase (oxaloacetate-decarboxylating): ACH46_02205.
  Pyruvate => Oxaloacetate. ATP + Pyruvate + HCO3- <=> ADP + Orthophosphate + Oxaloacetate (R00344, EC 6.4.1.1). Catalysed by pyruvate carboxylase: ACH46_06735, ACH46_12025.
  Pyruvate => Acetate. Pyruvate + Ubiquinone + H2O <=> Acetate + Ubiquinol + CO2 (R03145, EC 1.2.5.1). Catalysed by pyruvate dehydrogenase (quinone): ACH46_01740.
  Acetyl-CoA => Malonyl-CoA. ATP + Acetyl-CoA + HCO3- <=> ADP + Orthophosphate + Malonyl-CoA (R00742, EC 6.4.1.2). Catalysed by acetyl-CoA/propionyl-CoA/long-chain acyl-CoA carboxylase, biotin carboxylase, biotin carboxyl carrier protein: ACH46_06770; acetyl-CoA/propionyl-CoA carboxylase carboxyl transferase subunit: ACH46_13025.
  Acetyl-CoA => alpha-Isopropylmalate. alpha-Isopropylmalate + CoA <=> Acetyl-CoA + 3-Methyl-2-oxobutanoic acid + H2O (R01213, EC 2.3.3.13). Catalysed by 2-isopropylmalate synthase: ACH46_01850.
  Phosphoenolpyruvate => Pyruvate. Nucleoside triphosphate + Pyruvate <=> NDP + Phosphoenolpyruvate (R02320, EC 2.7.1.40). Catalysed by pyruvate kinase: ACH46_12130.
  Oxaloacetate <=> Phosphoenolpyruvate. GTP + Oxaloacetate <=> GDP + Phosphoenolpyruvate + CO2 (R00431, EC 4.1.1.32). Catalysed by phosphoenolpyruvate carboxykinase (GTP): ACH46_19470.
  Oxaloacetate <=> Phosphoenolpyruvate. ITP + Oxaloacetate <=> IDP + Phosphoenolpyruvate + CO2 (R00726, EC 4.1.1.32). Catalysed by phosphoenolpyruvate carboxykinase (GTP): ACH46_19470.
  (S)-Malate <=> Fumarate. (S)-Malate <=> Fumarate + H2O (R01082, EC 4.2.1.2). Catalysed by fumarate hydratase, class I: ACH46_05090; fumarate hydratase, class II: aspA (ACH46_05085).
  (S)-Malate <=> Oxaloacetate. (S)-Malate + FAD <=> Oxaloacetate + FADH2 (R01257, EC 1.1.5.4). Catalysed by malate dehydrogenase (quinone): ACH46_08660, ACH46_11265.
  (S)-Lactate => Pyruvate. (S)-Lactate + 2 Ferricytochrome c <=> Pyruvate + 2 Ferrocytochrome c + 2 H+ (R00196, EC 1.1.2.3). Catalysed by L-lactate dehydrogenase (cytochrome): ACH46_09160.
  (S)-Lactate => Acetate. (S)-Lactate + Oxygen <=> Acetate + CO2 + H2O (R00319, EC 1.13.12.4). Catalysed by lactate 2-monooxygenase: ACH46_19670.
  Acetaldehyde <=> Acetyl-CoA. Acetaldehyde + CoA + NAD+ <=> Acetyl-CoA + NADH + H+ (R00228, EC 1.2.1.10). Catalysed by acetaldehyde dehydrogenase (acetylating): ACH46_00615; acetaldehyde dehydrogenase: ACH46_11980.
  Acetaldehyde <=> Acetate. Acetaldehyde + NAD+ + H2O <=> Acetate + NADH + H+ (R00710, EC 1.2.1.3). Catalysed by aldehyde dehydrogenase (NAD+): ACH46_00390, ACH46_16335, ACH46_00305, ACH46_17310.
  Acetaldehyde <=> Acetate. Acetaldehyde + NADP+ + H2O <=> Acetate + NADPH + H+ (R00711, EC 1.2.1.-). Catalysed by aldehyde dehydrogenase: ACH46_01465.
  Ethanol <=> Acetaldehyde. Ethanol + NAD+ <=> Acetaldehyde + NADH + H+ (R00754, EC 1.1.1.1). Catalysed by S-(hydroxymethyl)glutathione dehydrogenase / alcohol dehydrogenase: ACH46_13050; alcohol dehydrogenase, propanol-preferring: ACH46_14595.
  (R)-S-Lactoylglutathione => (R)-Lactate. (R)-S-Lactoylglutathione + H2O <=> Glutathione + (R)-Lactate (R01736, EC 3.1.2.6). Catalysed by hydroxyacylglutathione hydrolase: ACH46_09730.
  (R)-S-Lactoylglutathione <=> Methylglyoxal. (R)-S-Lactoylglutathione <=> Glutathione + Methylglyoxal (R02530, EC 4.4.1.5). Catalysed by lactoylglutathione lyase: ACH46_19905.

Compounds on the reference map, across all species
Pyruvate; Acetyl-CoA; Acetate; Oxaloacetate; Succinate; Formate; Thiamin diphosphate; Phosphoenolpyruvate; Malonyl-CoA; Acetaldehyde; Fumarate; (S)-Malate; (S)-Lactate; Acetyl phosphate; (R)-Lactate; Acetoacetyl-CoA; (S)-Lactaldehyde; Ethanol; Methylglyoxal; (R)-Lactaldehyde; (R)-2-Hydroxybutane-1,2,4-tricarboxylate; (R)-2-Ethylmalate; alpha-Isopropylmalate; Acetylenedicarboxylate; (R)-S-Lactoylglutathione; 2-Hydroxyethylenedicarboxylate; 2-(alpha-Hydroxyethyl)thiamine diphosphate; Acetyl adenylate; 2-Propylmalate; Enzyme N6-(lipoyl)lysine; Enzyme N6-(dihydrolipoyl)lysine; [Dihydrolipoyllysine-residue acetyltransferase] S-acetyldihydrolipoyllysine

Modules complete in this genome
  Phosphate acetyltransferase-acetate kinase pathway, acetyl-CoA => acetate (M00579)
  Pyruvate oxidation, pyruvate => acetyl-CoA (M00307)

Related pathways
  Glycolysis / Gluconeogenesis; Citrate cycle (TCA cycle); Fatty acid biosynthesis; Alanine, aspartate and glutamate metabolism; Glycine, serine and threonine metabolism; Valine, leucine and isoleucine biosynthesis; Lysine biosynthesis; Glyoxylate and dicarboxylate metabolism; Propanoate metabolism; Butanoate metabolism; Nicotinate and nicotinamide metabolism
